Organism: Amycolatopsis marina. Proteins placed by automatic annotation (unreviewed entries).

Member: phosphoenolpyruvate carboxykinase (GTP) (EC 4.1.1.32). Genes: pckG (SAMN05216266_101486, A0A1I0VTE7)
  oxaloacetate + GTP = phosphoenolpyruvate + GDP + CO2 [RHEA:10388]
Member: fructose-bisphosphatase (EC 3.1.3.11). Genes: SAMN05216266_12439 (A0A1I1CGZ5)
  beta-D-fructose 1,6-bisphosphate + H2O = beta-D-fructose 6-phosphate + phosphate [RHEA:11064]
Member: triose-phosphate isomerase (EC 5.3.1.1). Genes: tpiA (SAMN05216266_106168, A0A1I0Z706)
  D-glyceraldehyde 3-phosphate = dihydroxyacetone phosphate [RHEA:18585]

Pathway: gluconeogenesis (carbohydrate biosynthesis) in Amycolatopsis marina.
